A KEGG organism pathway
Organism: Bos taurus (cow) (Eukaryotes > Animals > Mammals > Artiodactyla)
The steps and any description are KEGG's general ones. This genome's genes are matched to them by orthology.

[Interactions and regulation (reference wiring, genes placed by orthology)]
* Key: -> activation, -| inhibition, => induced expression, =| repressed expression, --- binding, -+- dissociation, ..> indirect effect, -/- lost interaction, ... state change.
* SP1 --- ZBTB17
* CEBPA => PER2
* LYL1 --- TCF3
* SPI1 => CD14; ITGAM; FCGR1A
* RXRA/RXRB/RXRG --- PPARG
* SIN3A --- NCOR1
* NFKBIZ --- NFKB1/RELA

[Genes]
* ELANE (100126050): neutrophil elastase precursor [K01327; EC 3.4.21.37]
* PML (100138545): protein PML [K10054; EC 2.3.2.-]
* HMGA2 (100297155): high mobility group protein HMGI-C [K09283]
* 100297725: histone H3.3A [K11253]
* 100300510: T-cell receptor beta chain V region [K10785]
* 100300716: immunoglobulin heavy variable 4-38-2 [K06856]
* 100300806: immunoglobulin heavy variable 4-59 isoform X1 [K06856]
* 100300850: T cell receptor alpha chain V region [K10784]
* HOXA11 (100336578): homeobox protein Hox-A11 [K21951]
* 100847469: protein SSX [K15624]
* 100847490: histone H3.3C-like [K11253]
* 101905053: LOW QUALITY PROTEIN: baculoviral IAP repeat-containing protein 2-like [K16060]
* 104968484: immunoglobulin heavy variable 4-59 [K06856]
* IL2RB (104968644): interleukin-2 receptor subunit beta [K05069]
* 107131750: histone H3.1 [K11253]
* 115945165: histone H3 [K11253]
* H3C6 (115945167): H3 clustered histone 6 [K11253]
* H3C8 (115945169): H3 clustered histone 8 [K11253]
* 115945171: histone H3 [K11253]
* 115945173: histone H3 [K11253]
* BAIAP3 (132342081): BAI1-associated protein 3 isoform X1 [K15621]
* 132344466: lysine-specific demethylase 6A-like [K11447; EC 1.14.11.68]
* BAX (280730): apoptosis regulator BAX [K02159]
* FUS (280796): RNA-binding protein FUS [K13098]
* IL3 (280823): interleukin-3 precursor [K04736]
* IL6 (280826): interleukin-6 precursor [K05405]
* CXCL8 (280828): interleukin-8 precursor [K10030]
* MET (280855): hepatocyte growth factor receptor precursor [K05099; EC 2.7.10.1]
* KDM6A (280952): lysine-specific demethylase 6A [K11447; EC 1.14.11.68]
* CD14 (281048): monocyte differentiation antigen CD14 precursor [K04391]
* CSF2 (281095): granulocyte-macrophage colony-stimulating factor precursor [K05427]
* FUT8 (281177): alpha-(1,6)-fucosyltransferase [K00717; EC 2.4.1.68]
* IGF1 (281239): insulin-like growth factor I preproprotein [K05459]
* MMP3 (281309): stromelysin-1 precursor [K01394; EC 3.4.24.17]
* PLAT (281407): tissue-type plasminogen activator precursor [K01343; EC 3.4.21.68]
* PLAU (281408): urokinase-type plasminogen activator precursor [K01348; EC 3.4.21.73]
* TP53 (281542): cellular tumor antigen p53 [K04451]
* CCNA2 (281667): cyclin-A2 [K06627]
* CEBPA (281677): CCAAT/enhancer-binding protein alpha [K09055]
* GZMB (281731): duodenase-1 precursor [K01353; EC 3.4.21.79]
* IGF1R (281848): insulin-like growth factor 1 receptor precursor [K05087; EC 2.7.10.1]
* PPARG (281993): peroxisome proliferator-activated receptor gamma [K08530]
* BCL2A1 (282151): bcl-2-related protein A1 [K02162]
* BCL2L1 (282152): bcl-2-like protein 1 [K04570]
* FCGR1A (282227): high affinity immunoglobulin gamma Fc receptor I precursor [K06498]
* IGFBP3 (282261): insulin-like growth factor-binding protein 3 precursor [K10138]
* NFKBIZ (282713): NF-kappa-B inhibitor zeta [K14242]
* MMP9 (282871): matrix metalloproteinase-9 precursor [K01403; EC 3.4.24.35]
* CD40 (286849): tumor necrosis factor receptor superfamily member 5 precursor [K03160]
* H3-3A (326601): histone H3.3 [K11253]
* CEBPB (338319): CCAAT/enhancer-binding protein beta [K10048]
* NGFR (353110): tumor necrosis factor receptor superfamily member 16 precursor [K02583]
* NTRK1 (353111): high affinity nerve growth factor receptor isoform X1 [K03176; EC 2.7.10.1]
* HDAC1 (404126): histone deacetylase 1 [K06067; EC 3.5.1.98]
* ITGAM (407124): integrin alpha-M precursor [K06461]
* CCNT1 (407194): cyclin-T1 [K15188]
* MITF (407219): microphthalmia-associated transcription factor isoform M- [K09455]
* HDAC2 (407223): histone deacetylase 2 [K06067; EC 3.5.1.98]
* CD86 (414345): T-lymphocyte activation antigen CD86 [K05413]
* JUP (445543): junction plakoglobin [K10056]
* FLT1 (503620): vascular endothelial growth factor receptor 1 precursor [K05096; EC 2.7.10.1]
* MLLT1 (504458): protein ENL isoform X1 [K15187]
* ETV6 (504512): transcription factor ETV6 [K03211]
* H3C13 (504599): histone H3.2 [K11253]
* GADD45G (504939): growth arrest and DNA damage-inducible protein GADD45 gamma [K04402]
* RXRB (504943): retinoic acid receptor RXR-beta [K08525]
* ID2 (505025): DNA-binding protein inhibitor ID-2 [K17693]
* TLX1 (505304): T-cell leukemia homeobox protein 1 [K09340]
* 505326: mast cell protease 1A [K01353; EC 3.4.21.79]
* GADD45A (505463): growth arrest and DNA damage-inducible protein GADD45 alpha [K04402]
* CDKN2C (505691): cyclin-dependent kinase 4 inhibitor C [K06622]
* BMP2K (505766): BMP-2-inducible protein kinase [K08854; EC 2.7.11.1]
* PDGFA (505908): platelet-derived growth factor subunit A precursor [K04359]
* PTK2 (506270): PTK2 protein tyrosine kinase 2 [K05725; EC 2.7.10.2]
* FOXO1 (506618): forkhead box protein O1 [K07201]
* ATF1 (506967): cyclic AMP-dependent transcription factor ATF-1 [K09053]
* SPI1 (507100): transcription factor PU.1 [K09438]
* PRCC (507189): proline-rich protein PRCC [K13105]
* RXRA (507554): retinoic acid receptor RXR-alpha [K08524]
* NCOR1 (507663): nuclear receptor corepressor 1 [K04650]
* RELA (508233): transcription factor p65 [K04735]
* KMT2A (508330): histone-lysine N-methyltransferase 2A isoform X1 [K09186; EC 2.1.1.354]
* GZMB (508646): granzyme B [K01353; EC 3.4.21.79]
* 508858: duodenase-1 [K01353; EC 3.4.21.79]
* REL (509135): proto-oncogene c-Rel [K09254]
* CSF1R (509418): macrophage colony-stimulating factor 1 receptor precursor [K05090; EC 2.7.10.1]
* RXRG (509500): retinoic acid receptor RXR-gamma [K08526]
* 509513: T-cell receptor beta chain V region [K10785]
* 510185: interleukin-2 receptor subunit beta isoform X2 [K05069]
* DOT1L (510442): histone-lysine N-methyltransferase, H3 lysine-79 specific isoform X7 [K11427; EC 2.1.1.360]
* HOXA9 (510459): homeobox protein Hox-A9 [K21950]
* BMI1 (510666): polycomb complex protein BMI-1 [K11459]
* TMPRSS2 (511037): transmembrane protease serine 2 [K09633; EC 3.4.21.122]
* MYC (511077): myc proto-oncogene protein [K04377]
* EYA1 (511188): eyes absent homolog 1 isoform X1 [K15616; EC 3.1.3.48]
* MPO (511206): myeloperoxidase precursor [K10789; EC 1.11.2.2]
* SIX1 (511371): homeobox protein SIX1 [K15614]
* PER2 (512237): period circadian protein homolog 2 [K02633]
* MEF2C (512254): myocyte-specific enhancer factor 2C [K04454]
* HPGD (512259): 15-hydroxyprostaglandin dehydrogenase [NAD(+)] [K00069; EC 1.1.1.141]
* CDKN1B (512613): cyclin-dependent kinase inhibitor 1B [K06624]
* FLT3 (512700): receptor-type tyrosine-protein kinase FLT3 isoform X1 [K05092; EC 2.7.10.1]
* H3-5 (512741): histone H3.3C [K11253]
* ZBTB17 (512915): zinc finger and BTB domain-containing protein 17 isoform X1 [K10500]
* CDKN1A (513497): cyclin-dependent kinase inhibitor 1 [K06625]
* PTCRA (513669): pre T-cell antigen receptor alpha precursor [K06056]
* ITGB7 (514031): integrin beta-7 precursor [K06590]
* BAK1 (514090): bcl-2 homologous antagonist/killer [K14021]
* BIRC3 (514386): baculoviral IAP repeat-containing protein 3 [K16060]
* DUSP6 (515310): dual specificity protein phosphatase 6 [K21946; EC 3.1.3.16, 3.1.3.48]
* ASPSCR1 (515670): tether containing UBX domain for GLUT4 [K15627]
* IL1R2 (515700): interleukin-1 receptor type 2 precursor [K04387]
* H4C14 (516742): H4 clustered histone 14 [K11253]
* H3C1 (517139): histone H3.1 [K11253]
* H3-4 (518318): histone H3.1t [K11253]
* SIN3A (518504): paired amphipathic helix protein Sin3a [K11644]
* H4C19 (518961): H4 clustered histone 19 [K11253]
* DDB2 (519357): DNA damage-binding protein 2 [K10140]
* CDK9 (520580): cyclin-dependent kinase 9 [K02211; EC 2.7.11.22, 2.7.11.23]
* TFE3 (520800): transcription factor E3 [K09105]
* CCNT2 (521089): cyclin-T2 [K15188]
* CCNA1 (521939): cyclin-A1 [K06627]
* MLLT3 (521962): protein AF-9 [K15187]
* SLC45A3 (524303): solute carrier family 45 member 3 [K15379]
* 524810: IgM precursor [K06856]
* FEV (524933): protein FEV [K09437]
* SIX4 (526104): homeobox protein SIX4 isoform X1 [K15615]
* LDB1 (526472): LOW QUALITY PROTEIN: LIM domain-binding protein 1 [K15617]
* ATM (526824): serine-protein kinase ATM [K04728; EC 2.7.11.1]
* H4C13 (528329): H4 clustered histone 13 [K11253]
* NR4A3 (528877): nuclear receptor subfamily 4 group A member 3 isoform X3 [K08559]
* FLI1 (529124): Friend leukemia integration 1 transcription factor [K09436]
* RUNX1 (529631): runt-related transcription factor 1 [K08367]
* KLF3 (530358): Krueppel-like factor 3 [K15605]
* TCF3 (530616): transcription factor E2-alpha [K09063]
* HIST2H3D (531990): histone H3 [K11253]
* ETV4 (533129): ETS translocation variant 4 isoform X3 [K15592]
* MLF1 (533379): myeloid leukemia factor 1 [K15622]
* ARNT2 (533445): aryl hydrocarbon receptor nuclear translocator 2 [K15589]
* DDX5 (533700): probable ATP-dependent RNA helicase DDX5 [K12823; EC 5.6.2.7]
* SPINT1 (534040): kunitz-type protease inhibitor 1 precursor [K15619]
* EWSR1 (534073): RNA-binding protein EWS [K13209]
* RARA (534280): retinoic acid receptor alpha [K08527]
* CEBPE (534346): CCAAT/enhancer-binding protein epsilon [K10051]
* ZBTB16 (534401): zinc finger and BTB domain-containing protein 16 [K10055]
* GRIA3 (534626): glutamate receptor 3 precursor [K05199]
* PAX8 (534661): paired box protein Pax-8 isoform X2 [K09293]
* ZEB1 (535183): zinc finger E-box-binding homeobox 1 [K09299]
* ERG (535231): transcriptional regulator ERG [K09435]
* TGFBR2 (535376): TGF-beta receptor type-2 precursor [K04388; EC 2.7.11.30]
* TAF15 (536067): TATA-binding protein-associated factor 2N [K14651]
* 536229: paired box protein Pax-7 [K09381]
* RUNX2 (536911): runt-related transcription factor 2 isoform X6 [K09278]
* PAX5 (538371): paired box protein Pax-5 isoform X1 [K09383]
* WNT16 (538627): protein Wnt-16 precursor [K01558]
* RUNX1T1 (538628): protein CBFA2T1 [K10053]
* BCL6 (539020): B-cell lymphoma 6 protein [K15618]
* PBX3 (539222): pre-B-cell leukemia transcription factor 3 [K15610]
* BIRC2 (539314): baculoviral IAP repeat-containing protein 2 isoform X2 [K16060]
* MEN1 (539431): menin [K14970]
* HHEX (539542): hematopoietically-expressed homeobox protein HHEX [K08024]
* H3-3D (539855): histone H3.3C-like [K11253]
* ELK4 (540309): ETS domain-containing protein Elk-4 [K04376]
* MDM2 (540378): E3 ubiquitin-protein ligase Mdm2 [K06643; EC 2.3.2.27]
* SMAD1 (540488): mothers against decapentaplegic homolog 1 [K04676]
* MAX (540616): protein max [K04453]
* PBX1 (540688): pre-B-cell leukemia transcription factor 1 [K09355]
* SP1 (540741): transcription factor Sp1 [K04684]
* NSD2 (540769): histone-lysine N-methyltransferase NSD2 isoform X1 [K11424; EC 2.1.1.357]
* ETV1 (540846): ETS translocation variant 1 [K09431]
* TRAF1 (540944): TNF receptor-associated factor 1 [K03172]
* SS18 (540947): protein SSXT [K15623]
* PAX3 (540951): paired box protein Pax-3 [K09381]
* ETV5 (541166): ETS translocation variant 5 [K15593]
* POLK (541218): DNA polymerase kappa [K03511; EC 2.7.7.7]
* 613345: histone H3.3A [K11253]
* MEIS1 (613877): homeobox protein Meis1 [K15613]
* NUPR1 (614673): nuclear protein 1 [K15626]
* LMO2 (614876): rhombotin-2 [K15612]
* CCND2 (615414): G1/S-specific cyclin-D2 [K10151]
* LYL1 (615458): protein lyl-1 [K15604]
* TSPAN7 (615596): tetraspanin-7 [K06571]
* NFKB1 (616115): nuclear factor NF-kappa-B p105 subunit [K02580]
* H3C12 (616800): histone H3.1 [K11253]
* H3C10 (616819): histone H3.1 [K11253]
* MYCN (616888): N-myc proto-oncogene protein [K09109]
* H3-3B (617051): histone H3.3 [K11253]
* PROM1 (618054): prominin-1 precursor [K06532]
* SUPT3H (618133): transcription initiation protein SPT3 homolog [K11313]
* GADD45B (618405): growth arrest and DNA damage-inducible protein GADD45 beta [K04402]
* TLX3 (618473): T-cell leukemia homeobox protein 3 [K15607]
* SS18L1 (768207): calcium-responsive transactivator [K15623]
* DDIT3 (777788): DNA damage-inducible transcript 3 protein [K04452]
* JMJD1C (781067): probable JmjC domain-containing histone demethylation protein 2C [K11449; EC 1.14.11.-]
* AFF1 (781149): AF4/FMR2 family member 1 [K15184]
* 781224: histone H3.3A [K11253]
* WT1 (782183): Wilms tumor protein isoform X1 [K09234]
* MAF (782481): transcription factor Maf [K09035]
* BCL11B (783269): B-cell lymphoma/leukemia 11B isoform X1 [K22046]
* HOXA10 (784386): homeobox protein Hox-A10 [K17443]
* CDK14 (784403): cyclin-dependent kinase 14 [K08821; EC 2.7.11.22]
* 786126: duodenase-1 [K01353; EC 3.4.21.79]
* H3C14 (788077): histone H3 [K11253]
* H3C2 (788250): histone H3.1 [K11253]

Name of this pathway: Transcriptional misregulation in cancer - Bos taurus (cow)
KEGG pathway bta05202
Class: Human Diseases > Cancer: overview

In tumor cells, genes encoding transcription factors (TFs) are often amplified, deleted, rearranged via chromosomal translocation and inversion, or subjected to point mutations that result in a gain- or loss-of- function. In hematopoietic cancers and solid tumors, the translocations and inversions increase or deregulate transcription of the oncogene. Recurrent chromosome translocations generate novel fusion oncoproteins, which are common in myeloid cancers and soft-tissue sarcomas. The fusion proteins have aberrant transcriptional function compared to their wild-type counterparts. These fusion transcription factors alter expression of target genes, and thereby result in a variety of altered cellular properties that contribute to the tumourigenic process.

[Related pathways]
* p53 signaling pathway; Renal cell carcinoma; Prostate cancer; Thyroid cancer; Acute myeloid leukemia

[References]
* Alcalay M et al. Common themes in the pathogenesis of acute myeloid leukemia. Oncogene 20:5680-94 (2001) doi:10.1038/sj.onc.1204642
* Scandura JM et al. Transcription factor fusions in acute leukemia: variations on a theme. Oncogene 21:3422-44 (2002) doi:10.1038/sj.onc.1205315
* Roumier C et al. New mechanisms of AML1 gene alteration in hematological malignancies. Leukemia 17:9-16 (2003) doi:10.1038/sj.leu.2402766
* Lutterbach B and Hiebert SW. Role of the transcription factor AML-1 in acute leukemia and hematopoietic differentiation. Gene 245:223-35 (2000) doi:10.1016/S0378-1119(00)00014-7
* Koschmieder S et al. Dysregulation of the C/EBPalpha differentiation pathway in human cancer. J Clin Oncol 27:619-28 (2009) doi:10.1200/JCO.2008.17.9812
* Johansen LM et al. c-Myc is a critical target for c/EBPalpha in granulopoiesis. Mol Cell Biol 21:3789-806 (2001) doi:10.1128/MCB.21.11.3789-3806.2001
* Gery S et al. Transcription profiling of C/EBP targets identifies Per2 as a gene implicated in myeloid leukemia. Blood 106:2827-36 (2005) doi:10.1182/blood-2005-01-0358
* Vangala RK et al. The myeloid master regulator transcription factor PU.1 is inactivated by AML1-ETO in t(8;21) myeloid leukemia. Blood 101:270-7 (2003) doi:10.1182/blood-2002-04-1288
* Mueller BU et al. Heterozygous PU.1 mutations are associated with acute myeloid leukemia. Blood 100:998-1007 (2002) doi:10.1182/blood.V100.3.998
* Jing Y. The PML-RARalpha fusion protein and targeted therapy for acute promyelocytic leukemia. Leuk Lymphoma 45:639-48 (2004) doi:10.1080/10428190310001609933
* Muller-Tidow C et al. Translocation products in acute myeloid leukemia activate the Wnt signaling pathway in hematopoietic cells. Mol Cell Biol 24:2890-904 (2004) doi:10.1128/MCB.24.7.2890-2904.2004
* Rice KL et al. Comprehensive genomic screens identify a role for PLZF-RARalpha as a positive regulator of cell proliferation via direct regulation of c-MYC. Blood 114:5499-511 (2009) doi:10.1182/blood-2009-03-206524
* McWhirter JR et al. Oncogenic homeodomain transcription factor E2A-Pbx1 activates a novel WNT gene in pre-B acute lymphoblastoid leukemia. Proc Natl Acad Sci U S A 96:11464-9 (1999) doi:10.1073/pnas.96.20.11464
* Zelent A et al. Role of the TEL-AML1 fusion gene in the molecular pathogenesis of childhood acute lymphoblastic leukaemia. Oncogene 23:4275-83 (2004) doi:10.1038/sj.onc.1207672
* Sawinska M and Ladon D. Mechanism, detection and clinical significance of the reciprocal translocation t(12;21)(p12;q22) in the children suffering from acute lymphoblastic leukaemia. Leuk Res 28:35-42 (2004) doi:10.1016/S0145-2126(03)00160-7
* Guenther MG et al. Aberrant chromatin at genes encoding stem cell regulators in human mixed-lineage leukemia. Genes Dev 22:3403-8 (2008) doi:10.1101/gad.1741408
* Xia ZB et al. The MLL fusion gene, MLL-AF4, regulates cyclin-dependent kinase inhibitor CDKN1B (p27kip1) expression. Proc Natl Acad Sci U S A 102:14028-33 (2005) doi:10.1073/pnas.0506464102
* Wang QF et al. MLL fusion proteins preferentially regulate a subset of wild-type MLL target genes in the leukemic genome. Blood 117:6895-905 (2011) doi:10.1182/blood-2010-12-324699
* Zeisig BB et al. Hoxa9 and Meis1 are key targets for MLL-ENL-mediated cellular immortalization. Mol Cell Biol 24:617-28 (2004) doi:10.1128/MCB.24.2.617-628.2004
* Riz I et al. Role of TLX1 in T-cell acute lymphoblastic leukaemia pathogenesis. Br J Haematol 145:140-3 (2009) doi:10.1111/j.1365-2141.2008.07556.x
* Barth TF et al. Gains of 2p involving the REL locus correlate with nuclear c-Rel protein accumulation in neoplastic cells of classical Hodgkin lymphoma. Blood 101:3681-6 (2003) doi:10.1182/blood-2002-08-2577
* Hinz M et al. Constitutive NF-kappaB maintains high expression of a characteristic gene network, including CD40, CD86, and a set of antiapoptotic genes in Hodgkin/Reed-Sternberg cells. Blood 97:2798-807 (2001) doi:10.1182/blood.V97.9.2798
* Zuzel M and Cawley JC. The biology of hairy cells. Best Pract Res Clin Haematol 16:1-13 (2003) doi:10.1016/S1521-6926(02)00082-8
* Hurt EM et al. Overexpression of c-maf is a frequent oncogenic event in multiple myeloma that promotes proliferation and pathological interactions with bone marrow stroma. Cancer Cell 5:191-9 (2004) doi:10.1016/S1535-6108(04)00019-4
* Martinez-Garcia E et al. The MMSET histone methyl transferase switches global histone methylation and alters gene expression in t(4;14) multiple myeloma cells. Blood 117:211-20 (2011) doi:10.1182/blood-2010-07-298349
* Brito JL et al. MMSET deregulation affects cell cycle progression and adhesion regulons in t(4;14) myeloma plasma cells. Haematologica 94:78-86 (2009) doi:10.3324/haematol.13426
* Iida S et al. Chromosomal rearrangement of the PAX-5 locus in lymphoplasmacytic lymphoma with t(9;14)(p13;q32). Leuk Lymphoma 34:25-33 (1999) doi:10.3109/10428199909083377
* Ohno H et al. The t(9;14)(p13;q32) translocation in B-cell non-Hodgkin's lymphoma. Leuk Lymphoma 36:435-45 (2000) doi:10.3109/10428190009148390
* Prensner JR and Chinnaiyan AM. Oncogenic gene fusions in epithelial carcinomas. Curr Opin Genet Dev 19:82-91 (2009) doi:10.1016/j.gde.2008.11.008
* Brenner JC and Chinnaiyan AM. Translocations in epithelial cancers. Biochim Biophys Acta 1796:201-15 (2009) doi:10.1016/j.bbcan.2009.04.005
* Reddi HV et al. The paired box-8/peroxisome proliferator-activated receptor-gamma oncogene in thyroid tumorigenesis. Endocrinology 148:932-5 (2007) doi:10.1210/en.2006-0926
* Medendorp K et al. The renal cell carcinoma-associated oncogenic fusion protein PRCCTFE3 provokes p21 WAF1/CIP1-mediated cell cycle delay. Exp Cell Res 315:2399-409 (2009) doi:10.1016/j.yexcr.2009.04.022
* Kumar-Sinha C et al. Recurrent gene fusions in prostate cancer. Nat Rev Cancer 8:497-511 (2008) doi:10.1038/nrc2402
* Yu J et al. An integrated network of androgen receptor, polycomb, and TMPRSS2-ERG gene fusions in prostate cancer progression. Cancer Cell 17:443-54 (2010) doi:10.1016/j.ccr.2010.03.018
* Leshem O et al. TMPRSS2/ERG promotes epithelial to mesenchymal transition through the ZEB1/ZEB2 axis in a prostate cancer model. PLoS One 6:e21650 (2011) doi:10.1371/journal.pone.0021650
* Cai C et al. ETV1 is a novel androgen receptor-regulated gene that mediates prostate cancer cell invasion. Mol Endocrinol 21:1835-46 (2007) doi:10.1210/me.2006-0480
* Helgeson BE et al. Characterization of TMPRSS2:ETV5 and SLC45A3:ETV5 gene fusions in prostate cancer. Cancer Res 68:73-80 (2008) doi:10.1158/0008-5472.CAN-07-5352
* Westermark UK et al. The MYCN oncogene and differentiation in neuroblastoma. Semin Cancer Biol 21:256-66 (2011) doi:10.1016/j.semcancer.2011.08.001
* Bell E et al. MYCN oncoprotein targets and their therapeutic potential. Cancer Lett 293:144-57 (2010) doi:10.1016/j.canlet.2010.01.015
* Slack A et al. The p53 regulatory gene MDM2 is a direct transcriptional target of MYCN in neuroblastoma. Proc Natl Acad Sci U S A 102:731-6 (2005) doi:10.1073/pnas.0405495102
* Ochiai H et al. Bmi1 is a MYCN target gene that regulates tumorigenesis through repression of KIF1Bbeta and TSLC1 in neuroblastoma. Oncogene 29:2681-90 (2010) doi:10.1038/onc.2010.22
* Chen L et al. p53 is a direct transcriptional target of MYCN in neuroblastoma. Cancer Res 70:1377-88 (2010) doi:10.1158/0008-5472.CAN-09-2598
* Beierle EA et al. N-MYC regulates focal adhesion kinase expression in human neuroblastoma. J Biol Chem 282:12503-16 (2007) doi:10.1074/jbc.M701450200
* Iraci N et al. A SP1/MIZ1/MYCN repression complex recruits HDAC1 at the TRKA and p75NTR promoters and affects neuroblastoma malignancy by inhibiting the cell response to NGF. Cancer Res 71:404-12 (2011) doi:10.1158/0008-5472.CAN-10-2627
* Dreijerink KM et al. Mechanisms of disease: multiple endocrine neoplasia type 1-relation to chromatin modifications and transcription regulation. Nat Clin Pract Endocrinol Metab 2:562-70 (2006) doi:10.1038/ncpendmet0292
* Wu X and Hua X. Menin, histone h3 methyltransferases, and regulation of cell proliferation: current knowledge and perspective. Curr Mol Med 8:805-15 (2008) doi:10.2174/156652408786733702
* Sakurai A et al. Unusual clinical and pathological presentation of a neuroendocrine tumor in a patient with multiple endocrine neoplasia type 1. Endocr J 56:887-95 (2009) doi:10.1507/endocrj.K09E-126
* Yang Y and Hua X. In search of tumor suppressing functions of menin. Mol Cell Endocrinol 265-266:34-41 (2007) doi:10.1016/j.mce.2006.12.032
* Aman P. Fusion oncogenes in tumor development. Semin Cancer Biol 15:236-43 (2005) doi:10.1016/j.semcancer.2005.01.009
* Fukuma M et al. Upregulation of Id2, an oncogenic helix-loop-helix protein, is mediated by the chimeric EWS/ets protein in Ewing sarcoma. Oncogene 22:1-9 (2003) doi:10.1038/sj.onc.1206055
* Cironi L et al. IGF1 is a common target gene of Ewing's sarcoma fusion proteins in mesenchymal progenitor cells. PLoS One 3:e2634 (2008) doi:10.1371/journal.pone.0002634
* Riggi N and Stamenkovic I. The Biology of Ewing sarcoma. Cancer Lett 254:1-10 (2007) doi:10.1016/j.canlet.2006.12.009
* Jedlicka P. Ewing Sarcoma, an enigmatic malignancy of likely progenitor cell origin, driven by transcription factor oncogenic fusions. Int J Clin Exp Pathol 3:338-47 (2010)
* Ordonez JL et al. Advances in Ewing's sarcoma research: where are we now and what lies ahead? Cancer Res 69:7140-50 (2009) doi:10.1158/0008-5472.CAN-08-4041
* Jishage M et al. Identification of target genes for EWS/ATF-1 chimeric transcription factor. Oncogene 22:41-9 (2003) doi:10.1038/sj.onc.1206074
* Gerald WL and Haber DA. The EWS-WT1 gene fusion in desmoplastic small round cell tumor. Semin Cancer Biol 15:197-205 (2005) doi:10.1016/j.semcancer.2005.01.005
* Filion C et al. The EWSR1/NR4A3 fusion protein of extraskeletal myxoid chondrosarcoma activates the PPARG nuclear receptor gene. J Pathol 217:83-93 (2009) doi:10.1002/path.2445
* Kim S et al. The hTAF II 68-TEC fusion protein functions as a strong transcriptional activator. Int J Cancer 122:2446-53 (2008) doi:10.1002/ijc.23379
* Sjogren H et al. Fusion of the EWS-related gene TAF2N to TEC in extraskeletal myxoid chondrosarcoma. Cancer Res 59:5064-7 (1999)
* Goransson M et al. Myxoid liposarcoma FUS-DDIT3 fusion oncogene induces C/EBP beta-mediated interleukin 6 expression. Int J Cancer 115:556-60 (2005) doi:10.1002/ijc.20893
* Goransson M et al. The myxoid liposarcoma FUS-DDIT3 fusion oncoprotein deregulates NF-kappaB target genes by interaction with NFKBIZ. Oncogene 28:270-8 (2009) doi:10.1038/onc.2008.378
* Willems SM et al. Kinome profiling of myxoid liposarcoma reveals NF-kappaB-pathway kinase activity and casein kinase II inhibition as a potential treatment option. Mol Cancer 9:257 (2010) doi:10.1186/1476-4598-9-257
* Linardic CM. PAX3-FOXO1 fusion gene in rhabdomyosarcoma. Cancer Lett 270:10-8 (2008) doi:10.1016/j.canlet.2008.03.035
* Barber TD et al. Identification of target genes regulated by PAX3 and PAX3-FKHR in embryogenesis and alveolar rhabdomyosarcoma. Genomics 79:278-84 (2002) doi:10.1006/geno.2002.6703
* Ishida M et al. The SYT-SSX fusion protein down-regulates the cell proliferation regulator COM1 in t(x;18) synovial sarcoma. Mol Cell Biol 27:1348-55 (2007) doi:10.1128/MCB.00658-06
* Jun HJ et al. Expression of MET in alveolar soft part sarcoma. Med Oncol 27:459-65 (2010) doi:10.1007/s12032-009-9234-8
* Rivlin N et al. Mutations in the p53 Tumor Suppressor Gene: Important Milestones at the Various Steps of Tumorigenesis. Genes Cancer 2:466-74 (2011) doi:10.1177/1947601911408889
* Suzuki K and Matsubara H. Recent advances in p53 research and cancer treatment. J Biomed Biotechnol 2011:978312 (2011) doi:10.1155/2011/978312
